Organism: Sorghum bicolor
Source: MapMan bin assignment (PLAZA 5.0)

Catalytic subunit REV3 (1):
- LOC8074417 (DNA polymerase zeta catalytic subunit)

Processivity subunit REV7 (1):
- LOC8060922 (DNA polymerase zeta processivity subunit)

MapMan bin: DNA damage response > DNA repair polymerase activities > DNA polymerase zeta heterodimer
Identifier: 14.2.6
Parent bin: DNA damage response > DNA repair polymerase activities
Child terms with annotated genes: DNA damage response > DNA repair polymerase activities > DNA polymerase zeta heterodimer > catalytic subunit REV3 (1); DNA damage response > DNA repair polymerase activities > DNA polymerase zeta heterodimer > processivity subunit REV7 (1)
